Biotin biosynthesis in Helianthus annuus

Class: Cofactor biosynthesis. Proteins placed by automatic annotation (unreviewed entries).

Other members. Genes: BIO2 (HannXRQ_Chr14g0434901, A0A251SF24)
